One subsystem of EMBL GEMs Leadbetterella byssophila DSM 17132, a genome-scale metabolic model of Leadbetterella byssophila DSM 17132: 10 reactions and 1 gene.
The model file names no subsystems; reactions are grouped by the subsystem or pathway that their identifiers have in BiGG, VMH, KEGG or MetaCyc, so a group may be only a fragment of its pathway.

1. FASm220
   3 H+ + (S)-Methylmalonyl-CoA + 2 NADPH + Arachidic acid => CO2 + CoA + H2O + 2 NADP+ + Methyl behenic acid  (cytosol)
   Genes: WP_013408880.1

2. FASm240
   3 H+ + (S)-Methylmalonyl-CoA + 2 NADPH + Methyl behenic acid => CO2 + CoA + H2O + 2 NADP+ + Dimethyl lignoceric acid  (cytosol)
   Genes: WP_013408880.1

3. FASm260
   3 H+ + (S)-Methylmalonyl-CoA + 2 NADPH + Dimethyl lignoceric acid => CO2 + CoA + H2O + 2 NADP+ + Tri-methyl hexacosanoate  (cytosol)
   Genes: WP_013408880.1

4. FASm280
   3 H+ + (S)-Methylmalonyl-CoA + 2 NADPH + Tri-methyl hexacosanoate => CO2 + CoA + H2O + 2 NADP+ + Tetra-methyl octacosanoate  (cytosol)
   Genes: WP_013408880.1

5. PDIMAS
   2 H+ + 2 Tetra-methyl octacosanoate + Phthiocerol A => 2 H2O + Phthiocerol dimycocerosate A (Mtb)  (cytosol)

6. GGLUCT2
   5 L Glutamyl L alanine => L-Alanine + 5-Oxoproline  (cytosol)

7. PREPTHS
   14 H+ + 2 Malonyl-CoA + 2 (S)-Methylmalonyl-CoA + 10 NADPH + Eicosanoyl-ACP (n-C20:0) => 2 CO2 + 4 CoA + 5 H2O + 10 NADP+ + Phthiocerol precursor bound ACP  (cytosol)

8. PREPHACPH
   H2O + Phthiocerol precursor bound ACP => Acyl carrier protein + H+ + Phthiocerol precursor  (cytosol)

9. PHTHDLS
   H+ + Phthiocerol precursor => CO2 + Phthiodolone  (cytosol)

10. PHTHS
   S-Adenosyl-L-methionine + NADPH + Phthiodolone => S-Adenosyl-L-homocysteine + NADP+ + Phthiocerol A  (cytosol)

Subsystem: Membrane Metabolism